Organism: Oryza sativa Japonica Group
Source: MapMan bin assignment (MapMan store resource 541)

SsRNA polymerase (1):
LOC4323938

Regulatory protein (2):
- LOC4338690 (SNF2 domain-containing protein CLASSY 4)
- LOC107277028 (SNF2 domain-containing protein CLASSY 4)

Endoribonuclease (1):
LOC4336362

Endoribonuclease (2):
LOC4346696, LOC4333337

DRB4-DRB7.1 dsRNA-binding regulator complex (2):
LOC4324620, LOC4347062

Regulatory protein (1):
- LOC4333232 (protein argonaute 7-like)

Stabilization factor (2):
- LOC4351724 (protein SUPPRESSOR OF GENE SILENCING 3 homolog)
- LOC4351726 (protein SUPPRESSOR OF GENE SILENCING 3 homolog)

MapMan bin: RNA processing > mRNA silencing > transacting siRNA pathway
Identifier: 16.5.1
Parent bin: RNA processing > mRNA silencing
Child terms with annotated genes: RNA processing > mRNA silencing > transacting siRNA pathway > ssRNA polymerase (RDR6) (1); RNA processing > mRNA silencing > transacting siRNA pathway > regulatory protein (CLSY3/4) (2); RNA processing > mRNA silencing > transacting siRNA pathway > endoribonuclease (DCL4) (1); RNA processing > mRNA silencing > transacting siRNA pathway > endoribonuclease (DCL2) (2); RNA processing > mRNA silencing > transacting siRNA pathway > DRB4-DRB7.1 dsRNA-binding regulator complex (2); RNA processing > mRNA silencing > transacting siRNA pathway > regulatory protein (AGO7) (1); RNA processing > mRNA silencing > transacting siRNA pathway > stabilization factor (SGS3) (2)
